# Integrin signaling - Ustilaginoidea virens
KEGG pathway uvi04518
Organism: Ustilaginoidea virens (Eukaryotes > Fungi > Ascomycetes > Sordariomycetes)
Derived from the reference map by orthology, which does not show that the pathway is active here.
Only part of this genome's gene assignments is listed here.

## Genes
- UV8b_02720 (66063498): glycogen synthase kinase 3 beta [K03083; EC 2.7.11.26]
- UV8b_04091 (66064869): Ras-related C3 botulinum toxin substrate 1 [K04392]
- UV8b_06425 (66067202): cell division control protein 42 [K04393]
- UV8b_00876 (66061654): serine/threonine-protein kinase mTOR [K07203; EC 2.7.11.1]
